One subsystem of Lelliottia_amnigena_S20_bc20_testmultiplegenomes (TheMEMOLab/SalmonMicrobialGenomeAtlas_SMGA), a genome-scale metabolic model of Lelliottia amnigena: 47 reactions and 69 genes.

reaction | equation | compartment | EC | gene rule | PMID
N-Acetyl-D-glucosamine(anhydrous)N-Acetylmuramyl-tripeptide amidase | N-Acetyl-D-glucosamine(anhydrous)N-Acetylmuramyl-tripeptide + H2O → L-alanine-D-glutamate-meso-2,6-diaminoheptanedioate + N-Acetyl-D-glucosamine(anhydrous)N-Acetylmuramic acid | cytosol | - | (Lelliottia_amnigena_S20_bc20__testmultiplegenomes.RAST.CDS.7715 or Lelliottia_amnigena_S20_bc20__testmultiplegenomes.RAST.CDS.7716 or Lelliottia_amnigena_S20_bc20__testmultiplegenomes.RAST.CDS.5120 or Lelliottia_amnigena_S20_bc20__testmultiplegenomes.RAST.CDS.5121) or (Lelliottia_amnigena_S20_bc20__testmultiplegenomes.RAST.CDS.992 or Lelliottia_amnigena_S20_bc20__testmultiplegenomes.RAST.CDS.7716 or Lelliottia_amnigena_S20_bc20__testmultiplegenomes.RAST.CDS.7715 or Lelliottia_amnigena_S20_bc20__testmultiplegenomes.RAST.CDS.991 or Lelliottia_amnigena_S20_bc20__testmultiplegenomes.RAST.CDS.2707 or Lelliottia_amnigena_S20_bc20__testmultiplegenomes.RAST.CDS.5730 or Lelliottia_amnigena_S20_bc20__testmultiplegenomes.RAST.CDS.5731 or Lelliottia_amnigena_S20_bc20__testmultiplegenomes.RAST.CDS.993) | -
L-alanyl-gamma-glutamate epimerase | L-alanine-D-glutamate ⇌ L-alanine-L-glutamate | cytosol | 5.1.1.20 | Lelliottia_amnigena_S20_bc20__testmultiplegenomes.RAST.CDS.769 or Lelliottia_amnigena_S20_bc20__testmultiplegenomes.RAST.CDS.770 or Lelliottia_amnigena_S20_bc20__testmultiplegenomes.RAST.CDS.771 | -
apolipoprotein N-acyltransferase (phosphatidylethanolamine, periplasm) | applipoprotein + phosphatidylethanolamine (dihexadecanoyl, n-C16:0) ⇌ 2-Acyl-sn-glycero-3-phosphoethanolamine (n-C16:0) + H+ + Lipoprotein | cytosol | - | Lelliottia_amnigena_S20_bc20__testmultiplegenomes.RAST.CDS.8117 or Lelliottia_amnigena_S20_bc20__testmultiplegenomes.RAST.CDS.8119 or Lelliottia_amnigena_S20_bc20__testmultiplegenomes.RAST.CDS.8118 | -
apolipoprotein N-acyltransferase (phosphatidylglycerol, periplasm) | applipoprotein + Phosphatidylglycerol (dihexadecanoyl, n-C16:0) ⇌ 2-Acyl-sn-glycero-3-phosphoglycerol (n-C16:0) + H+ + Lipoprotein | cytosol | - | Lelliottia_amnigena_S20_bc20__testmultiplegenomes.RAST.CDS.8118 or Lelliottia_amnigena_S20_bc20__testmultiplegenomes.RAST.CDS.8117 or Lelliottia_amnigena_S20_bc20__testmultiplegenomes.RAST.CDS.8119 | -
anhydrous-N-Acetylmuramyl-tripeptide amidase | 1,6-anhydrous-N-Acetylmuramyl-tripeptide + H2O → L-alanine-D-glutamate-meso-2,6-diaminoheptanedioate + 1,6-anhydrous-N-Acetylmuramate | cytosol | - | (Lelliottia_amnigena_S20_bc20__testmultiplegenomes.RAST.CDS.5121 or Lelliottia_amnigena_S20_bc20__testmultiplegenomes.RAST.CDS.7716 or Lelliottia_amnigena_S20_bc20__testmultiplegenomes.RAST.CDS.5120 or Lelliottia_amnigena_S20_bc20__testmultiplegenomes.RAST.CDS.7715) or (Lelliottia_amnigena_S20_bc20__testmultiplegenomes.RAST.CDS.5730 or Lelliottia_amnigena_S20_bc20__testmultiplegenomes.RAST.CDS.5731 or Lelliottia_amnigena_S20_bc20__testmultiplegenomes.RAST.CDS.993 or Lelliottia_amnigena_S20_bc20__testmultiplegenomes.RAST.CDS.7715 or Lelliottia_amnigena_S20_bc20__testmultiplegenomes.RAST.CDS.7716 or Lelliottia_amnigena_S20_bc20__testmultiplegenomes.RAST.CDS.992 or Lelliottia_amnigena_S20_bc20__testmultiplegenomes.RAST.CDS.2707 or Lelliottia_amnigena_S20_bc20__testmultiplegenomes.RAST.CDS.991) | -
1,6-anhydrous-N-Acetylmuramate kinase | 1,6-anhydrous-N-Acetylmuramate + ATP + H2O → N-acetylmuramate 6-phosphate + ADP + H+ | cytosol | - | Lelliottia_amnigena_S20_bc20__testmultiplegenomes.RAST.CDS.6789 or Lelliottia_amnigena_S20_bc20__testmultiplegenomes.RAST.CDS.6790 or Lelliottia_amnigena_S20_bc20__testmultiplegenomes.RAST.CDS.6791 | -
anhydrous-N-Acetylmuramyl-tetrapeptide amidase | 1,6-anhydrous-N-Acetylmuramyl-tetrapeptide + H2O → L-alanine-D-glutamate-meso-2,6-diaminoheptanedioate-D-alanine + 1,6-anhydrous-N-Acetylmuramate | cytosol | - | (Lelliottia_amnigena_S20_bc20__testmultiplegenomes.RAST.CDS.7715 or Lelliottia_amnigena_S20_bc20__testmultiplegenomes.RAST.CDS.5120 or Lelliottia_amnigena_S20_bc20__testmultiplegenomes.RAST.CDS.7716 or Lelliottia_amnigena_S20_bc20__testmultiplegenomes.RAST.CDS.5121) or (Lelliottia_amnigena_S20_bc20__testmultiplegenomes.RAST.CDS.7715 or Lelliottia_amnigena_S20_bc20__testmultiplegenomes.RAST.CDS.7716 or Lelliottia_amnigena_S20_bc20__testmultiplegenomes.RAST.CDS.992 or Lelliottia_amnigena_S20_bc20__testmultiplegenomes.RAST.CDS.2707 or Lelliottia_amnigena_S20_bc20__testmultiplegenomes.RAST.CDS.991 or Lelliottia_amnigena_S20_bc20__testmultiplegenomes.RAST.CDS.5730 or Lelliottia_amnigena_S20_bc20__testmultiplegenomes.RAST.CDS.5731 or Lelliottia_amnigena_S20_bc20__testmultiplegenomes.RAST.CDS.993) | -
UDP-N-acetylmuramate:L-alanyl-gamma-D-glutamyl-meso-diaminopimelate-D-alanine ligase | L-alanine-D-glutamate-meso-2,6-diaminoheptanedioate-D-alanine + ATP + UDP-N-acetylmuramate → ADP + H+ + phosphate + UDP-N-acetylmuramoyl-L-alanyl-D-gamma-glutamyl-meso-2,6-diaminopimelate-D-alanine | cytosol | - | Lelliottia_amnigena_S20_bc20__testmultiplegenomes.RAST.CDS.5601 | -
UDP-N-acetylmuramoyl-L-alanyl-D-gamma-glutamyl-meso-2,6-diaminopimelate-D-alanine L,D-carboxypeptidase | H2O + UDP-N-acetylmuramoyl-L-alanyl-D-gamma-glutamyl-meso-2,6-diaminopimelate-D-alanine → D-alanine + UDP-N-acetylmuramoyl-L-alanyl-D-gamma-glutamyl-meso-2,6-diaminopimelate | cytosol | - | Lelliottia_amnigena_S20_bc20__testmultiplegenomes.RAST.CDS.2128 | -
murein D,D-carboxypeptidase (murein5px4p) (periplasm) | H2O + two disacharide linked murein units, pentapeptide crosslinked tetrapeptide (A2pm->D-ala) (middle of chain) ⇌ D-alanine + two disacharide linked murein units, tetrapeptide corsslinked tetrapeptide (A2pm->D-ala) (middle of chain) | cytosol | - | Lelliottia_amnigena_S20_bc20__testmultiplegenomes.RAST.CDS.3300 or Lelliottia_amnigena_S20_bc20__testmultiplegenomes.RAST.CDS.1601 or Lelliottia_amnigena_S20_bc20__testmultiplegenomes.RAST.CDS.8149 or Lelliottia_amnigena_S20_bc20__testmultiplegenomes.RAST.CDS.7767 or Lelliottia_amnigena_S20_bc20__testmultiplegenomes.RAST.CDS.7768 | -
murein D,D-carboxypeptidase (murein5p4p) (periplasm) | H2O + two linked disacharide pentapeptide and tetrapeptide murein units (uncrosslinked, middle of chain) ⇌ D-alanine + two linked disacharide tetrapeptide murein units (uncrosslinked, middle of chain) | cytosol | - | Lelliottia_amnigena_S20_bc20__testmultiplegenomes.RAST.CDS.3300 or Lelliottia_amnigena_S20_bc20__testmultiplegenomes.RAST.CDS.1601 or Lelliottia_amnigena_S20_bc20__testmultiplegenomes.RAST.CDS.8149 or Lelliottia_amnigena_S20_bc20__testmultiplegenomes.RAST.CDS.7767 or Lelliottia_amnigena_S20_bc20__testmultiplegenomes.RAST.CDS.7768 | -
UDP-N-acetylmuramoyl-L-alanyl-D-glutamyl-meso-2,6-diaminopimeloyl-D-alanyl-D-alanine synthetase | D-Alanyl-D-alanine + ATP + UDP-N-acetylmuramoyl-L-alanyl-D-gamma-glutamyl-meso-2,6-diaminopimelate → ADP + H+ + phosphate + UDP-N-acetylmuramoyl-L-alanyl-D-glutamyl-meso-2,6-diaminopimeloyl-D-alanyl-D-alanine | cytosol | 6.3.2.10 | Lelliottia_amnigena_S20_bc20__testmultiplegenomes.RAST.CDS.5170 | -
phospho-N-acetylmuramoyl-pentapeptide-transferase (meso-2,6-diaminopimelate) | Undecaprenyl phosphate + UDP-N-acetylmuramoyl-L-alanyl-D-glutamyl-meso-2,6-diaminopimeloyl-D-alanyl-D-alanine → Undecaprenyl-diphospho-N-acetylmuramoyl-L-alanyl-D-glutamyl-meso-2,6-diaminopimeloyl-D-alanyl-D-alanine + UMP | cytosol | 2.7.8.13 | Lelliottia_amnigena_S20_bc20__testmultiplegenomes.RAST.CDS.5168 or Lelliottia_amnigena_S20_bc20__testmultiplegenomes.RAST.CDS.5169 | -
UDP-N-acetylglucosamine-N-acetylmuramyl-(pentapeptide)pyrophosphoryl-undecaprenol N-acetylglucosamine transferase | UDP-N-acetyl-alpha-D-glucosamine(2-) + Undecaprenyl-diphospho-N-acetylmuramoyl-L-alanyl-D-glutamyl-meso-2,6-diaminopimeloyl-D-alanyl-D-alanine → H+ + Undecaprenyl-diphospho-N-acetylmuramoyl-(N-acetylglucosamine)-L-ala-D-glu-meso-2,6-diaminopimeloyl-D-ala-D-ala + UDP | cytosol | 2.4.1.227 | Lelliottia_amnigena_S20_bc20__testmultiplegenomes.RAST.CDS.5163 | -
glutamine synthetase (uaagmda) | ATP + Ammonium + Undecaprenyl-diphospho-N-acetylmuramoyl-(N-acetylglucosamine)-L-ala-D-glu-meso-2,6-diaminopimeloyl-D-ala-D-ala → ADP + H+ + phosphate + Undecaprenyl-diphospho-N-acetylmuramoyl-(N-acetylglucosamine)-L-alanyl-D-glutaminyl-meso-2,6-diaminopimeloyl-D-alanyl-D-alanine | cytosol | 6.3.1.2 | Lelliottia_amnigena_S20_bc20__testmultiplegenomes.RAST.CDS.4207 | -
Peptidoglycan subunit synthesis | Peptidoglycan polymer (n-1 subunits) + H+ + Undecaprenyl-diphospho-N-acetylmuramoyl-(N-acetylglucosamine)-L-ala-D-glu-meso-2,6-diaminopimeloyl-D-ala-D-ala → Peptidoglycan polymer (n subunits) + CO2 + Undecaprenyl diphosphate | cytosol | - | Lelliottia_amnigena_S20_bc20__testmultiplegenomes.RAST.CDS.3653 or Lelliottia_amnigena_S20_bc20__testmultiplegenomes.RAST.CDS.5042 or Lelliottia_amnigena_S20_bc20__testmultiplegenomes.RAST.CDS.5041 or Lelliottia_amnigena_S20_bc20__testmultiplegenomes.RAST.CDS.5043 or Lelliottia_amnigena_S20_bc20__testmultiplegenomes.RAST.CDS.5040 or Lelliottia_amnigena_S20_bc20__testmultiplegenomes.RAST.CDS.3655 or Lelliottia_amnigena_S20_bc20__testmultiplegenomes.RAST.CDS.3654 or Lelliottia_amnigena_S20_bc20__testmultiplegenomes.RAST.CDS.3652 or Lelliottia_amnigena_S20_bc20__testmultiplegenomes.RAST.CDS.3651 | -
undecaprenyl-diphosphatase | H2O + Undecaprenyl diphosphate → H+ + phosphate + Undecaprenyl phosphate | cytosol | - | Lelliottia_amnigena_S20_bc20__testmultiplegenomes.RAST.CDS.3125 or Lelliottia_amnigena_S20_bc20__testmultiplegenomes.RAST.CDS.3126 | -
UDP-N-acetylglucosamine:undecaprenylphosphate N-acetylglucosamine -1-phosphate transferase | UDP-N-acetyl-alpha-D-glucosamine(2-) + Undecaprenyl phosphate → UMP + Undecaprenyl diphospho N-acetyl-glucosamine | cytosol | - | Lelliottia_amnigena_S20_bc20__testmultiplegenomes.RAST.CDS.4062 or Lelliottia_amnigena_S20_bc20__testmultiplegenomes.RAST.CDS.4063 | -
UDP-N-acetyl-D-mannosaminuronic acid transferase | UDP-N-acetyl-D-mannosaminouronate + Undecaprenyl diphospho N-acetyl-glucosamine → H+ + UDP + Undecaprenyl-diphospho-N-acetylglucosamine-N-acetylmannosaminuronate | cytosol | 2.4.1.180 | Lelliottia_amnigena_S20_bc20__testmultiplegenomes.RAST.CDS.4046 | -
dTDP-N-4-acetamido-4,6-dideoxy-D-galactose transferase | dTDP-4-acetamido-4,6-dideoxy-D-galactose + Undecaprenyl-diphospho-N-acetylglucosamine-N-acetylmannosaminuronate → dTDP + H+ + Undecaprenyl-diphospho N-acetylglucosamine-N-acetylmannosaminuronate-N-acetamido-4,6-dideoxy-D-galactose | cytosol | 2.4.1.325 | Lelliottia_amnigena_S20_bc20__testmultiplegenomes.RAST.CDS.4051 or Lelliottia_amnigena_S20_bc20__testmultiplegenomes.RAST.CDS.4050 | -
phospho-N-acetylmuramoyl-pentapeptide-transferase (gamma-glutamate) | UDP-N-acetylmuramoyl-L-alanyl-gamma-D-glutamyl-L-lysyl-D-alanyl-D-alanine + Undecaprenyl phosphate → Undecaprenyl-diphospho-N-acetylmuramoyl-L-alanyl-gamma-D-glutamyl-L-lysyl-D-alanyl-D-alanine + UMP | cytosol | 2.7.8.13 | Lelliottia_amnigena_S20_bc20__testmultiplegenomes.RAST.CDS.5168 or Lelliottia_amnigena_S20_bc20__testmultiplegenomes.RAST.CDS.5169 | -
UDP-N-acetylglucosamine-N-acetylmuramyl-(pentapeptide)pyrophosphoryl-undecaprenol N-acetylglucosamine transferase | Undecaprenyl-diphospho-N-acetylmuramoyl-L-alanyl-gamma-D-glutamyl-L-lysyl-D-alanyl-D-alanine + UDP-N-acetyl-alpha-D-glucosamine(2-) → H+ + Undecaprenyl-diphospho-N-acetylmuramoyl-(N-acetylglucosamine)-L-alanyl-gamma-D-glutamyl-L-lysyl-D-alanyl-D-alanine + UDP | cytosol | 2.4.1.227 | Lelliottia_amnigena_S20_bc20__testmultiplegenomes.RAST.CDS.5163 | -
glutamine synthetase (uaaGgla) | ATP + Ammonium + Undecaprenyl-diphospho-N-acetylmuramoyl-(N-acetylglucosamine)-L-alanyl-gamma-D-glutamyl-L-lysyl-D-alanyl-D-alanine → ADP + H+ + phosphate + Undecaprenyl-diphospho-N-acetylmuramoyl-(N-acetylglucosamine)-L-alanyl-D-isoglutaminyl-L-lysyl-D-alanyl-D-alanine | cytosol | 6.3.1.2, 6.3.5.- | Lelliottia_amnigena_S20_bc20__testmultiplegenomes.RAST.CDS.4207 | -
glucosamine-1-phosphate N-acetyltransferase | Acetyl-CoA + D-Glucosamine 1-phosphate → N-Acetyl-D-glucosamine 1-phosphate + CoA + H+ | cytosol | 2.3.1.157, 2.3.1.4 | (Lelliottia_amnigena_S20_bc20__testmultiplegenomes.RAST.CDS.4259 or Lelliottia_amnigena_S20_bc20__testmultiplegenomes.RAST.CDS.4260) and (Lelliottia_amnigena_S20_bc20__testmultiplegenomes.RAST.CDS.4260 or Lelliottia_amnigena_S20_bc20__testmultiplegenomes.RAST.CDS.4259) | -
glutamine synthetase (uaaAgld) | ATP + Ammonium + Undecaprenyl-diphospho-N-acetylmuramoyl-(N-acetylglucosamine)-L-alanyl-D-glutamyl-L-lysyl-D-alanyl-D-alanine → ADP + H+ + phosphate + Undecaprenyl-diphospho-N-acetylmuramoyl-(N-acetylglucosamine)-L-alanyl-D-glutaminyl-L-lysyl-D-alanyl-D-alanine | cytosol | 6.3.1.2 | Lelliottia_amnigena_S20_bc20__testmultiplegenomes.RAST.CDS.4207 | -
Hexadecanoyl(palmitoyl)-glycerol-3-phosphate O-acyltransferase | Glycerol 3-phosphate + fa6coa,Iso-C16:0 CoA Isohexadecanoyl-CoA ⇌ 1-hexadecanoyl-sn-glycerol 3-phosphate + CoA | cytosol | - | Lelliottia_amnigena_S20_bc20__testmultiplegenomes.RAST.CDS.4785 or Lelliottia_amnigena_S20_bc20__testmultiplegenomes.RAST.CDS.4783 or Lelliottia_amnigena_S20_bc20__testmultiplegenomes.RAST.CDS.4782 or Lelliottia_amnigena_S20_bc20__testmultiplegenomes.RAST.CDS.4781 or Lelliottia_amnigena_S20_bc20__testmultiplegenomes.RAST.CDS.4784 | -
murein D,D-endopeptidase (murein4px4px4p) (periplasm) | H2O + three disacharide linked murein units (tetrapeptide crosslinked tetrapeptide (A2pm->D-ala) & tetrapeptide corsslinked tetrapepti... <Preview truncated at 128 characters> ⇌ three disacharide linked murein units (tetrapeptide crosslinked tetrapeptide (A2pm->D-ala), one uncrosslinked tetrapaptide) (mid... <Preview truncated at 128 characters> | cytosol | - | Lelliottia_amnigena_S20_bc20__testmultiplegenomes.RAST.CDS.7768 or Lelliottia_amnigena_S20_bc20__testmultiplegenomes.RAST.CDS.3300 or Lelliottia_amnigena_S20_bc20__testmultiplegenomes.RAST.CDS.8149 or Lelliottia_amnigena_S20_bc20__testmultiplegenomes.RAST.CDS.1601 or Lelliottia_amnigena_S20_bc20__testmultiplegenomes.RAST.CDS.7767 | -
phosphoglucosamine mutase | D-Glucosamine 1-phosphate ⇌ D-Glucosamine 6-phosphate | cytosol | 5.4.2.10 | Lelliottia_amnigena_S20_bc20__testmultiplegenomes.RAST.CDS.3291 | -
Stearoyl-glycerol-3-phosphate O-acyltransferase | Glycerol 3-phosphate + Stearoyl-CoA (n-C18:0CoA) → 1-octadecanoyl-sn-glycerol 3-phosphate + CoA | cytosol | - | Lelliottia_amnigena_S20_bc20__testmultiplegenomes.RAST.CDS.4783 or Lelliottia_amnigena_S20_bc20__testmultiplegenomes.RAST.CDS.4781 or Lelliottia_amnigena_S20_bc20__testmultiplegenomes.RAST.CDS.4782 or Lelliottia_amnigena_S20_bc20__testmultiplegenomes.RAST.CDS.4785 or Lelliottia_amnigena_S20_bc20__testmultiplegenomes.RAST.CDS.4784 | -
Tetradecanoyl-CoA(myristoyl)-glycerol-3-phosphate O-acyltransferase | Glycerol 3-phosphate + Tetradecanoyl-CoA (n-C14:0CoA) ⇌ 1-tetradecanoyl-sn-glycerol 3-phosphate + CoA | cytosol | - | Lelliottia_amnigena_S20_bc20__testmultiplegenomes.RAST.CDS.4785 or Lelliottia_amnigena_S20_bc20__testmultiplegenomes.RAST.CDS.4783 or Lelliottia_amnigena_S20_bc20__testmultiplegenomes.RAST.CDS.4781 or Lelliottia_amnigena_S20_bc20__testmultiplegenomes.RAST.CDS.4782 or Lelliottia_amnigena_S20_bc20__testmultiplegenomes.RAST.CDS.4784 | -
dTDP-4-amino-4,6-dideoxy-D-glucose transaminase | dTDP-4-dehydro-6-deoxy-alpha-D-glucose(2-) + L-glutamate → 2-Oxoglutarate + dTDP-4-amino-4,6-dideoxy-D-galactose | cytosol | 2.6.1.59 | Lelliottia_amnigena_S20_bc20__testmultiplegenomes.RAST.CDS.4053 | -
dTDP-4-amino-4,6-dideoxy-D-glucose acetyltransferase | Acetyl-CoA + dTDP-4-amino-4,6-dideoxy-D-galactose → CoA + dTDP-4-acetamido-4,6-dideoxy-D-galactose + H+ | cytosol | 2.3.1.210 | Lelliottia_amnigena_S20_bc20__testmultiplegenomes.RAST.CDS.4054 | -
DTDP-4-Dehydrorhamnose 3, 5-Epimerase | dTDP-4-dehydro-6-deoxy-alpha-D-glucose(2-) → dTDP-4-dehydro-6-deoxy-L-mannose(2-) | cytosol | 5.1.3.13 | Lelliottia_amnigena_S20_bc20__testmultiplegenomes.RAST.CDS.1550 | -
dTDP-6-deoxy-L-mannose:NADP+ 4-oxidoreductase | GDP-L-rhamnose + NADP+ ⇌ GDP-4-oxo-L-rhamnose + H+ + NADPH | cytosol | - | Lelliottia_amnigena_S20_bc20__testmultiplegenomes.RAST.CDS.1546 or Lelliottia_amnigena_S20_bc20__testmultiplegenomes.RAST.CDS.1547 | -
myristoyl-lipoteichoic acid synthesis (n=24), linked, N-acetylglucosamine substituted | Myristoyllipoteichoic acid (n=24), linked, unsubstituted + 24 UDP-N-acetyl-alpha-D-glucosamine(2-) ⇌ 24 H+ + Myristoyllipoteichoic acid (n=24), linked, N-acetyl-D-glucosamine + 24 UDP | cytosol | - | Lelliottia_amnigena_S20_bc20__testmultiplegenomes.RAST.CDS.4063 or Lelliottia_amnigena_S20_bc20__testmultiplegenomes.RAST.CDS.4062 | -
palmitoyl-lipoteichoic acid synthesis (n=24), linked, N-acetylglucosamine substituted | Palmitoyllipoteichoic acid (n=24), linked, unsubstituted + 24 UDP-N-acetyl-alpha-D-glucosamine(2-) ⇌ 24 H+ + Palmitoyllipoteichoic acid (n=24), linked, N-acetyl-D-glucosamine + 24 UDP | cytosol | - | Lelliottia_amnigena_S20_bc20__testmultiplegenomes.RAST.CDS.4063 or Lelliottia_amnigena_S20_bc20__testmultiplegenomes.RAST.CDS.4062 | -
stearoyl-lipoteichoic acid synthesis (n=24), linked, N-acetylglucosamine substituted | Stearoyllipoteichoic acid (n=24), linked, unsubstituted + 24 UDP-N-acetyl-alpha-D-glucosamine(2-) ⇌ 24 H+ + Stearoyllipoteichoic acid (n=24), linked, N-acetyl-D-glucosamine + 24 UDP | cytosol | - | Lelliottia_amnigena_S20_bc20__testmultiplegenomes.RAST.CDS.4063 or Lelliottia_amnigena_S20_bc20__testmultiplegenomes.RAST.CDS.4062 | -
anteisopentadecanoyl-lipoteichoic acid synthesis (n=24), linked, N-acetylglucosamine substituted | Anteisopentadecanoyllipoteichoic acid (n=24), linked, unsubstituted + 24 UDP-N-acetyl-alpha-D-glucosamine(2-) ⇌ Anteisopentadecanoyllipoteichoic acid (n=24), linked, N-acetyl-D-glucosamine + 24 H+ + 24 UDP | cytosol | - | Lelliottia_amnigena_S20_bc20__testmultiplegenomes.RAST.CDS.4063 or Lelliottia_amnigena_S20_bc20__testmultiplegenomes.RAST.CDS.4062 | -
isotetradecanoyl-lipoteichoic acid synthesis (n=24), linked, N-acetylglucosamine substituted | Isotetradecanoyllipoteichoic acid (n=24), linked, unsubstituted + 24 UDP-N-acetyl-alpha-D-glucosamine(2-) ⇌ 24 H+ + Isotetradecanoyllipoteichoic acid (n=24), linked, N-acetyl-D-glucosamine + 24 UDP | cytosol | - | Lelliottia_amnigena_S20_bc20__testmultiplegenomes.RAST.CDS.4062 or Lelliottia_amnigena_S20_bc20__testmultiplegenomes.RAST.CDS.4063 | -
isopentadecanoyl-lipoteichoic acid synthesis (n=24), linked, N-acetylglucosamine substituted | Isopentadecanoyllipoteichoic acid (n=24), linked, unsubstituted + 24 UDP-N-acetyl-alpha-D-glucosamine(2-) ⇌ 24 H+ + Isopentadecanoyllipoteichoic acid (n=24), linked, N-acetyl-D-glucosamine + 24 UDP | cytosol | - | Lelliottia_amnigena_S20_bc20__testmultiplegenomes.RAST.CDS.4062 or Lelliottia_amnigena_S20_bc20__testmultiplegenomes.RAST.CDS.4063 | -
isohexadecanoyl-lipoteichoic acid synthesis (n=24), linked, N-acetylglucosamine substituted | Isohexadecanoyllipoteichoic acid (n=24), linked, unsubstituted + 24 UDP-N-acetyl-alpha-D-glucosamine(2-) ⇌ 24 H+ + Isohexadecanoyllipoteichoic acid (n=24), linked, N-acetyl-D-glucosamine + 24 UDP | cytosol | - | Lelliottia_amnigena_S20_bc20__testmultiplegenomes.RAST.CDS.4062 or Lelliottia_amnigena_S20_bc20__testmultiplegenomes.RAST.CDS.4063 | -
UDP-N-acetylmuramoyl-L-alanyl-D-glutamyl-L-lysine:alanyl-D-alanine | D-Alanyl-D-alanine + ATP + UDP-N-acetylmuramoyl-L-alanyl-gamma-D-glutamyl-L-lysine ⇌ ADP + H+ + phosphate + UDP-N-acetylmuramoyl-L-alanyl-gamma-D-glutamyl-L-lysyl-D-alanyl-D-alanine | cytosol | - | Lelliottia_amnigena_S20_bc20__testmultiplegenomes.RAST.CDS.5170 | -
UDP-N-acetylenolpyruvoylglucosamine reductase | H+ + NADPH + UDP-N-acetyl-3-O-(1-carboxyvinyl)-D-glucosamine → NADP+ + UDP-N-acetylmuramate | cytosol | 1.3.1.98 | Lelliottia_amnigena_S20_bc20__testmultiplegenomes.RAST.CDS.3939 or Lelliottia_amnigena_S20_bc20__testmultiplegenomes.RAST.CDS.3938 | -
UDP-N-acetylmuramoyl-L-alanine synthetase | L-alanine + ATP + UDP-N-acetylmuramate → ADP + H+ + phosphate + UDP-N-acetylmuramoyl-L-alanine | cytosol | 6.3.2.8 | Lelliottia_amnigena_S20_bc20__testmultiplegenomes.RAST.CDS.5162 or Lelliottia_amnigena_S20_bc20__testmultiplegenomes.RAST.CDS.5161 | -
UDP-N-acetylmuramoyl-L-alanyl-D-glutamate synthetase | ATP + D-Glutamate + UDP-N-acetylmuramoyl-L-alanine → ADP + H+ + phosphate + UDP-N-acetylmuramoyl-L-alanyl-D-glutamate | cytosol | 6.3.2.9 | Lelliottia_amnigena_S20_bc20__testmultiplegenomes.RAST.CDS.5165 or Lelliottia_amnigena_S20_bc20__testmultiplegenomes.RAST.CDS.5167 or Lelliottia_amnigena_S20_bc20__testmultiplegenomes.RAST.CDS.5166 | -
UDP-N-acetylmuramoyl-L-alanyl-D-glutamyl-meso-2,6-diaminopimelate synthetase | meso-2,6-Diaminoheptanedioate + ATP + UDP-N-acetylmuramoyl-L-alanyl-D-glutamate → ADP + H+ + phosphate + UDP-N-acetylmuramoyl-L-alanyl-D-gamma-glutamyl-meso-2,6-diaminopimelate | cytosol | 6.3.2.13 | Lelliottia_amnigena_S20_bc20__testmultiplegenomes.RAST.CDS.5171 | -
URFGTT | 2-Octaprenyl-6-methoxy-1,4-benzoquinone + S-Adenosyl-L-methionine → 2-Octaprenyl-3-methyl-6-methoxy-1,4-benzoquinone + S-Adenosyl-L-homocysteine + H+ | cytosol | 2.1.1.163, 2.1.1.201 | Lelliottia_amnigena_S20_bc20__testmultiplegenomes.RAST.CDS.3975 | -

Subsystem: Cell wall biosynthesis